Organism: Flavihumibacter petaseus NBRC 106054. Proteins placed by automatic annotation (unreviewed entries).

Sub-pathway: GDP-L-fucose from GDP-alpha-D-mannose
Step 2 of 2: GDP-L-fucose synthase (EC 1.1.1.271). Genes: fcl (FPE01S_04_04470, A0A0E9N5X3)
  GDP-beta-L-fucose + NADP(+) = GDP-4-dehydro-alpha-D-rhamnose + NADPH + H(+) [RHEA:18885]

Pathway: GDP-L-fucose biosynthesis via de novo pathway (nucleotide-sugar biosynthesis) in Flavihumibacter petaseus NBRC 106054.
